phaeogem Laminaria digitata MALE, a genome-scale metabolic model of Laminaria digitata: subsystems with one or two reactions (part 10 of 24)

- geranyl diphosphate + 3-methylbut-3-en-1-yl diphosphate -> (2E,6E)-farnesyl diphosphate + diphosphate in the cytosol. Geranyl-diphosphate:isopentenyl-diphosphate geranyltrans-transferase, encoded by (L_digitata_M_contig5704_2_1) or (L_digitata_M_contig46856_1_1 and L_digitata_M_contig111619_2_1 and L_digitata_M_contig35488_1_1 and L_digitata_M_contig72582_1_1 and L_digitata_M_contig121099_1_1) or (L_digitata_M_contig16494_1_1) or (L_digitata_M_contig148841_1_1 and L_digitata_M_contig16494_1_1 and L_digitata_M_contig83694_2_1 and L_digitata_M_contig99766_2_1 and L_digitata_M_contig126740_1_1) or (L_digitata_M_contig46856_1_1 and L_digitata_M_contig111619_2_1 and L_digitata_M_contig35488_1_1 and L_digitata_M_contig72582_1_1 and L_digitata_M_contig121099_1_1 and L_digitata_M_contig22337_1_1) or (L_digitata_M_contig76208_1_1) or (L_digitata_M_contig51793_1_1) or (L_digitata_M_contig51793_1_1 and L_digitata_M_contig46018_1_1 and L_digitata_M_contig76208_1_1) or (L_digitata_M_contig126740_1_1 and L_digitata_M_contig83694_2_1) or (L_digitata_M_contig126740_1_1 and L_digitata_M_contig148841_1_1 and L_digitata_M_contig83694_2_1) or (L_digitata_M_contig46018_1_1) or (L_digitata_M_contig126740_1_1 and L_digitata_M_contig148841_1_1 and L_digitata_M_contig99766_2_1 and L_digitata_M_contig83694_2_1) or (L_digitata_M_contig51793_1_1 and L_digitata_M_contig46018_1_1) or (L_digitata_M_contig22337_1_1) or (L_digitata_M_contig22436_1_1) or (L_digitata_M_contig46856_1_1 and L_digitata_M_contig72582_1_1 and L_digitata_M_contig121099_1_1 and L_digitata_M_contig111619_2_1).
- (2E,6E)-farnesyl diphosphate + 3-methylbut-3-en-1-yl diphosphate -> geranylgeranyl diphosphate + diphosphate in the cytosol. farnesyltranstransferase, encoded by (L_digitata_M_contig5704_2_1) or (L_digitata_M_contig16494_1_1) or (L_digitata_M_contig1825_1_1) or (L_digitata_M_contig119588_1_1 and L_digitata_M_contig113169_1_1 and L_digitata_M_contig132528_1_1 and L_digitata_M_contig143210_1_1 and L_digitata_M_contig32_10_1) or (L_digitata_M_contig442_1_1 and L_digitata_M_contig24487_3_2) or (L_digitata_M_contig46856_1_1 and L_digitata_M_contig111619_2_1 and L_digitata_M_contig35488_1_1 and L_digitata_M_contig72582_1_1 and L_digitata_M_contig121099_1_1 and L_digitata_M_contig22337_1_1) or (L_digitata_M_contig32_10_1) or (L_digitata_M_contig148841_1_1 and L_digitata_M_contig16494_1_1 and L_digitata_M_contig83694_2_1 and L_digitata_M_contig99766_2_1 and L_digitata_M_contig126740_1_1) or (L_digitata_M_contig24487_3_2) or (L_digitata_M_contig4258_4_2) or (L_digitata_M_contig143210_1_1 and L_digitata_M_contig119588_1_1 and L_digitata_M_contig113169_1_1 and L_digitata_M_contig132528_1_1) or (L_digitata_M_contig126740_1_1 and L_digitata_M_contig83694_2_1) or (L_digitata_M_contig126740_1_1 and L_digitata_M_contig148841_1_1 and L_digitata_M_contig83694_2_1) or (L_digitata_M_contig113169_1_1) or (L_digitata_M_contig126740_1_1 and L_digitata_M_contig148841_1_1 and L_digitata_M_contig99766_2_1 and L_digitata_M_contig83694_2_1) or (L_digitata_M_contig22337_1_1).
Subsystem: methyl phomopsenoate biosynthesis

- (2E,6E)-farnesyl diphosphate + 3-methylbut-3-en-1-yl diphosphate -> geranylgeranyl diphosphate + diphosphate in the cytosol. farnesyltranstransferase, encoded by (L_digitata_M_contig5704_2_1) or (L_digitata_M_contig16494_1_1) or (L_digitata_M_contig1825_1_1) or (L_digitata_M_contig119588_1_1 and L_digitata_M_contig113169_1_1 and L_digitata_M_contig132528_1_1 and L_digitata_M_contig143210_1_1 and L_digitata_M_contig32_10_1) or (L_digitata_M_contig442_1_1 and L_digitata_M_contig24487_3_2) or (L_digitata_M_contig46856_1_1 and L_digitata_M_contig111619_2_1 and L_digitata_M_contig35488_1_1 and L_digitata_M_contig72582_1_1 and L_digitata_M_contig121099_1_1 and L_digitata_M_contig22337_1_1) or (L_digitata_M_contig32_10_1) or (L_digitata_M_contig148841_1_1 and L_digitata_M_contig16494_1_1 and L_digitata_M_contig83694_2_1 and L_digitata_M_contig99766_2_1 and L_digitata_M_contig126740_1_1) or (L_digitata_M_contig24487_3_2) or (L_digitata_M_contig4258_4_2) or (L_digitata_M_contig143210_1_1 and L_digitata_M_contig119588_1_1 and L_digitata_M_contig113169_1_1 and L_digitata_M_contig132528_1_1) or (L_digitata_M_contig126740_1_1 and L_digitata_M_contig83694_2_1) or (L_digitata_M_contig126740_1_1 and L_digitata_M_contig148841_1_1 and L_digitata_M_contig83694_2_1) or (L_digitata_M_contig113169_1_1) or (L_digitata_M_contig126740_1_1 and L_digitata_M_contig148841_1_1 and L_digitata_M_contig99766_2_1 and L_digitata_M_contig83694_2_1) or (L_digitata_M_contig22337_1_1).
Subsystem: paspaline biosynthesis

- (2E,6E)-farnesyl diphosphate + 3-methylbut-3-en-1-yl diphosphate -> geranylgeranyl diphosphate + diphosphate in the cytosol. farnesyltranstransferase, encoded by (L_digitata_M_contig5704_2_1) or (L_digitata_M_contig16494_1_1) or (L_digitata_M_contig1825_1_1) or (L_digitata_M_contig119588_1_1 and L_digitata_M_contig113169_1_1 and L_digitata_M_contig132528_1_1 and L_digitata_M_contig143210_1_1 and L_digitata_M_contig32_10_1) or (L_digitata_M_contig442_1_1 and L_digitata_M_contig24487_3_2) or (L_digitata_M_contig46856_1_1 and L_digitata_M_contig111619_2_1 and L_digitata_M_contig35488_1_1 and L_digitata_M_contig72582_1_1 and L_digitata_M_contig121099_1_1 and L_digitata_M_contig22337_1_1) or (L_digitata_M_contig32_10_1) or (L_digitata_M_contig148841_1_1 and L_digitata_M_contig16494_1_1 and L_digitata_M_contig83694_2_1 and L_digitata_M_contig99766_2_1 and L_digitata_M_contig126740_1_1) or (L_digitata_M_contig24487_3_2) or (L_digitata_M_contig4258_4_2) or (L_digitata_M_contig143210_1_1 and L_digitata_M_contig119588_1_1 and L_digitata_M_contig113169_1_1 and L_digitata_M_contig132528_1_1) or (L_digitata_M_contig126740_1_1 and L_digitata_M_contig83694_2_1) or (L_digitata_M_contig126740_1_1 and L_digitata_M_contig148841_1_1 and L_digitata_M_contig83694_2_1) or (L_digitata_M_contig113169_1_1) or (L_digitata_M_contig126740_1_1 and L_digitata_M_contig148841_1_1 and L_digitata_M_contig99766_2_1 and L_digitata_M_contig83694_2_1) or (L_digitata_M_contig22337_1_1).
Subsystem: brassicicene C biosynthesis

- (2E,6E)-farnesyl diphosphate + 3-methylbut-3-en-1-yl diphosphate -> geranylgeranyl diphosphate + diphosphate in the cytosol. farnesyltranstransferase, encoded by (L_digitata_M_contig5704_2_1) or (L_digitata_M_contig16494_1_1) or (L_digitata_M_contig1825_1_1) or (L_digitata_M_contig119588_1_1 and L_digitata_M_contig113169_1_1 and L_digitata_M_contig132528_1_1 and L_digitata_M_contig143210_1_1 and L_digitata_M_contig32_10_1) or (L_digitata_M_contig442_1_1 and L_digitata_M_contig24487_3_2) or (L_digitata_M_contig46856_1_1 and L_digitata_M_contig111619_2_1 and L_digitata_M_contig35488_1_1 and L_digitata_M_contig72582_1_1 and L_digitata_M_contig121099_1_1 and L_digitata_M_contig22337_1_1) or (L_digitata_M_contig32_10_1) or (L_digitata_M_contig148841_1_1 and L_digitata_M_contig16494_1_1 and L_digitata_M_contig83694_2_1 and L_digitata_M_contig99766_2_1 and L_digitata_M_contig126740_1_1) or (L_digitata_M_contig24487_3_2) or (L_digitata_M_contig4258_4_2) or (L_digitata_M_contig143210_1_1 and L_digitata_M_contig119588_1_1 and L_digitata_M_contig113169_1_1 and L_digitata_M_contig132528_1_1) or (L_digitata_M_contig126740_1_1 and L_digitata_M_contig83694_2_1) or (L_digitata_M_contig126740_1_1 and L_digitata_M_contig148841_1_1 and L_digitata_M_contig83694_2_1) or (L_digitata_M_contig113169_1_1) or (L_digitata_M_contig126740_1_1 and L_digitata_M_contig148841_1_1 and L_digitata_M_contig99766_2_1 and L_digitata_M_contig83694_2_1) or (L_digitata_M_contig22337_1_1).
Subsystem: geranylgeranyl diphosphate biosynthesis

- (2E,6E)-farnesyl diphosphate + 3-methylbut-3-en-1-yl diphosphate -> geranylgeranyl diphosphate + diphosphate in the cytosol. farnesyltranstransferase, encoded by (L_digitata_M_contig5704_2_1) or (L_digitata_M_contig16494_1_1) or (L_digitata_M_contig1825_1_1) or (L_digitata_M_contig119588_1_1 and L_digitata_M_contig113169_1_1 and L_digitata_M_contig132528_1_1 and L_digitata_M_contig143210_1_1 and L_digitata_M_contig32_10_1) or (L_digitata_M_contig442_1_1 and L_digitata_M_contig24487_3_2) or (L_digitata_M_contig46856_1_1 and L_digitata_M_contig111619_2_1 and L_digitata_M_contig35488_1_1 and L_digitata_M_contig72582_1_1 and L_digitata_M_contig121099_1_1 and L_digitata_M_contig22337_1_1) or (L_digitata_M_contig32_10_1) or (L_digitata_M_contig148841_1_1 and L_digitata_M_contig16494_1_1 and L_digitata_M_contig83694_2_1 and L_digitata_M_contig99766_2_1 and L_digitata_M_contig126740_1_1) or (L_digitata_M_contig24487_3_2) or (L_digitata_M_contig4258_4_2) or (L_digitata_M_contig143210_1_1 and L_digitata_M_contig119588_1_1 and L_digitata_M_contig113169_1_1 and L_digitata_M_contig132528_1_1) or (L_digitata_M_contig126740_1_1 and L_digitata_M_contig83694_2_1) or (L_digitata_M_contig126740_1_1 and L_digitata_M_contig148841_1_1 and L_digitata_M_contig83694_2_1) or (L_digitata_M_contig113169_1_1) or (L_digitata_M_contig126740_1_1 and L_digitata_M_contig148841_1_1 and L_digitata_M_contig99766_2_1 and L_digitata_M_contig83694_2_1) or (L_digitata_M_contig22337_1_1).
Subsystem: plaunotol biosynthesis

- (2E,6E)-farnesyl diphosphate + 3-methylbut-3-en-1-yl diphosphate -> geranylgeranyl diphosphate + diphosphate in the cytosol. farnesyltranstransferase, encoded by (L_digitata_M_contig5704_2_1) or (L_digitata_M_contig16494_1_1) or (L_digitata_M_contig1825_1_1) or (L_digitata_M_contig119588_1_1 and L_digitata_M_contig113169_1_1 and L_digitata_M_contig132528_1_1 and L_digitata_M_contig143210_1_1 and L_digitata_M_contig32_10_1) or (L_digitata_M_contig442_1_1 and L_digitata_M_contig24487_3_2) or (L_digitata_M_contig46856_1_1 and L_digitata_M_contig111619_2_1 and L_digitata_M_contig35488_1_1 and L_digitata_M_contig72582_1_1 and L_digitata_M_contig121099_1_1 and L_digitata_M_contig22337_1_1) or (L_digitata_M_contig32_10_1) or (L_digitata_M_contig148841_1_1 and L_digitata_M_contig16494_1_1 and L_digitata_M_contig83694_2_1 and L_digitata_M_contig99766_2_1 and L_digitata_M_contig126740_1_1) or (L_digitata_M_contig24487_3_2) or (L_digitata_M_contig4258_4_2) or (L_digitata_M_contig143210_1_1 and L_digitata_M_contig119588_1_1 and L_digitata_M_contig113169_1_1 and L_digitata_M_contig132528_1_1) or (L_digitata_M_contig126740_1_1 and L_digitata_M_contig83694_2_1) or (L_digitata_M_contig126740_1_1 and L_digitata_M_contig148841_1_1 and L_digitata_M_contig83694_2_1) or (L_digitata_M_contig113169_1_1) or (L_digitata_M_contig126740_1_1 and L_digitata_M_contig148841_1_1 and L_digitata_M_contig99766_2_1 and L_digitata_M_contig83694_2_1) or (L_digitata_M_contig22337_1_1).
Subsystem: fusicoccin A biosynthesis

- H+ + nitrate + NADH -> nitrite + H2O + NAD+ in the cytosol. NADH:nitrate oxidoreductase, encoded by (L_digitata_M_contig10079_1_1 and L_digitata_M_contig2399_1_1) or (L_digitata_M_contig13164_1_1) or (L_digitata_M_contig10079_1_1) or (L_digitata_M_contig22062_1_1) or (L_digitata_M_contig49407_1_1 and L_digitata_M_contig13164_1_1) or (L_digitata_M_contig49407_1_1).
- nitrite + 6 a reduced ferredoxin [iron-sulfur] cluster + 8 H+ -> ammonium + 2 H2O + 6 an oxidized ferredoxin [iron-sulfur] cluster in the cytosol. ammonia:ferredoxin oxidoreductase, encoded by (L_digitata_M_contig5094_2_1 and L_digitata_M_contig71802_1_1) or (L_digitata_M_contig34353_1_2 and L_digitata_M_contig72405_1_1 and L_digitata_M_contig148065_1_1 and L_digitata_M_contig89190_1_1 and L_digitata_M_contig88248_1_1).
Subsystem: nitrate reduction II (assimilatory)

- nitrite + 6 a reduced ferredoxin [iron-sulfur] cluster + 8 H+ -> ammonium + 2 H2O + 6 an oxidized ferredoxin [iron-sulfur] cluster in the cytosol. ammonia:ferredoxin oxidoreductase, encoded by (L_digitata_M_contig5094_2_1 and L_digitata_M_contig71802_1_1) or (L_digitata_M_contig34353_1_2 and L_digitata_M_contig72405_1_1 and L_digitata_M_contig148065_1_1 and L_digitata_M_contig89190_1_1 and L_digitata_M_contig88248_1_1).
Subsystem: nitrate reduction VI (assimilatory)

- 2 a siderophore-bound Fe(III) + NADH -> 2 a siderophore-bound Fe(II) + NAD+ + H+ in the cytosol. NADH:Fe2+ oxidoreductase, encoded by (L_digitata_M_contig42181_1_1 and L_digitata_M_contig134677_2_1 and L_digitata_M_contig86318_1_1 and L_digitata_M_contig43184_1_1) or (L_digitata_M_contig59397_1_1) or (L_digitata_M_contig53778_1_1) or (L_digitata_M_contig4476_2_1) or (L_digitata_M_contig7315_1_2) or (L_digitata_M_contig11012_2_1) or (L_digitata_M_contig4476_2_1 and L_digitata_M_contig4476_7_1) or (L_digitata_M_contig120066_1_1).
- H+ + a siderophore-bound Fe(II) -> a siderophore + Fe2+ in the cytosol. RXN-14960, no gene assigned.
Subsystem: iron reduction and absorption

- FMN + NAD(P)H + 2 H+ -> FMNH2 + NAD(P)+ in the cytosol. FMNH2:NAD+ oxidoreductase, encoded by (L_digitata_M_contig96529_3_1) or (L_digitata_M_contig91811_2_1).
- FMN + NADPH + 2 H+ -> FMNH2 + NADP+ in the cytosol. FMNH2:NADP+ oxidoreductase, encoded by (L_digitata_M_contig96529_3_1) or (L_digitata_M_contig91811_2_1).
Subsystem: bacterial bioluminescence

- formamide + H2O -> formate + ammonium in the cytosol. Formamide amidohydrolase, encoded by L_digitata_M_contig68362_1_1.
Subsystem: cyanide detoxification II

- formate + NADP+ <-> CO2 + NADPH in the cytosol. Formate:NADP+ oxidoreductase, encoded by L_digitata_M_contig125503_1_1 and L_digitata_M_contig100302_1_1 and L_digitata_M_contig65281_1_1.
Subsystem: carbon tetrachloride degradation II

- prenyl diphosphate + 3-methylbut-3-en-1-yl diphosphate -> geranyl diphosphate + diphosphate in the cytosol. prenyltransferase, encoded by (L_digitata_M_contig51793_1_1 and L_digitata_M_contig46018_1_1 and L_digitata_M_contig76208_1_1) or (L_digitata_M_contig22436_1_1) or (L_digitata_M_contig7171_5_1) or (L_digitata_M_contig5704_2_1) or (L_digitata_M_contig1825_1_1) or (L_digitata_M_contig13421_1_3) or (L_digitata_M_contig51793_1_1) or (L_digitata_M_contig137174_1_1) or (L_digitata_M_contig5701_2_1 and L_digitata_M_contig18157_2_1) or (L_digitata_M_contig24487_3_2) or (L_digitata_M_contig7922_2_2) or (L_digitata_M_contig7025_1_1) or (L_digitata_M_contig16494_1_1) or (L_digitata_M_contig3890_1_1) or (L_digitata_M_contig5701_2_1) or (L_digitata_M_contig14607_3_1) or (L_digitata_M_contig51793_1_1 and L_digitata_M_contig46018_1_1) or (L_digitata_M_contig1042_9_1) or (L_digitata_M_contig26328_1_1) or (L_digitata_M_contig22337_1_1) or (L_digitata_M_contig35085_1_1) or (L_digitata_M_contig3991_1_2) or (L_digitata_M_contig8962_4_1) or (L_digitata_M_contig23282_1_1) or (L_digitata_M_contig32_10_1) or (L_digitata_M_contig46856_1_1 and L_digitata_M_contig111619_2_1 and L_digitata_M_contig35488_1_1 and L_digitata_M_contig72582_1_1 and L_digitata_M_contig121099_1_1 and L_digitata_M_contig22337_1_1) or (L_digitata_M_contig2210_7_1) or (L_digitata_M_contig35085_1_1 and L_digitata_M_contig28930_1_1 and L_digitata_M_contig42379_1_1) or (L_digitata_M_contig4258_4_2) or (L_digitata_M_contig135058_1_1 and L_digitata_M_contig86773_1_1 and L_digitata_M_contig7171_5_1 and L_digitata_M_contig87852_1_1) or (L_digitata_M_contig148841_1_1 and L_digitata_M_contig16494_1_1 and L_digitata_M_contig83694_2_1 and L_digitata_M_contig99766_2_1 and L_digitata_M_contig126740_1_1) or (L_digitata_M_contig442_1_1 and L_digitata_M_contig24487_3_2) or (L_digitata_M_contig28930_1_1) or (L_digitata_M_contig42379_1_1) or (L_digitata_M_contig119588_1_1 and L_digitata_M_contig113169_1_1 and L_digitata_M_contig132528_1_1 and L_digitata_M_contig143210_1_1 and L_digitata_M_contig32_10_1) or (L_digitata_M_contig135058_1_1 and L_digitata_M_contig86773_1_1 and L_digitata_M_contig87852_1_1) or (L_digitata_M_contig46856_1_1 and L_digitata_M_contig72582_1_1 and L_digitata_M_contig121099_1_1 and L_digitata_M_contig111619_2_1) or (L_digitata_M_contig76208_1_1) or (L_digitata_M_contig18157_2_1) or (L_digitata_M_contig35085_1_1 and L_digitata_M_contig42379_1_1) or (L_digitata_M_contig23153_1_1) or (L_digitata_M_contig46856_1_1 and L_digitata_M_contig111619_2_1 and L_digitata_M_contig35488_1_1 and L_digitata_M_contig72582_1_1 and L_digitata_M_contig121099_1_1) or (L_digitata_M_contig2649_7_1) or (L_digitata_M_contig137174_1_1 and L_digitata_M_contig2210_7_1) or (L_digitata_M_contig34369_1_1) or (L_digitata_M_contig143210_1_1 and L_digitata_M_contig119588_1_1 and L_digitata_M_contig113169_1_1 and L_digitata_M_contig132528_1_1) or (L_digitata_M_contig126740_1_1 and L_digitata_M_contig83694_2_1) or (L_digitata_M_contig126740_1_1 and L_digitata_M_contig148841_1_1 and L_digitata_M_contig83694_2_1) or (L_digitata_M_contig113169_1_1) or (L_digitata_M_contig46018_1_1) or (L_digitata_M_contig126740_1_1 and L_digitata_M_contig148841_1_1 and L_digitata_M_contig99766_2_1 and L_digitata_M_contig83694_2_1) or (L_digitata_M_contig10365_1_1) or (L_digitata_M_contig145036_1_1) or (L_digitata_M_contig112936_1_1) or (L_digitata_M_contig53899_1_1) or (L_digitata_M_contig61028_2_1).
- geranyl diphosphate + 3-methylbut-3-en-1-yl diphosphate -> (2E,6E)-farnesyl diphosphate + diphosphate in the cytosol. Geranyl-diphosphate:isopentenyl-diphosphate geranyltrans-transferase, encoded by (L_digitata_M_contig5704_2_1) or (L_digitata_M_contig46856_1_1 and L_digitata_M_contig111619_2_1 and L_digitata_M_contig35488_1_1 and L_digitata_M_contig72582_1_1 and L_digitata_M_contig121099_1_1) or (L_digitata_M_contig16494_1_1) or (L_digitata_M_contig148841_1_1 and L_digitata_M_contig16494_1_1 and L_digitata_M_contig83694_2_1 and L_digitata_M_contig99766_2_1 and L_digitata_M_contig126740_1_1) or (L_digitata_M_contig46856_1_1 and L_digitata_M_contig111619_2_1 and L_digitata_M_contig35488_1_1 and L_digitata_M_contig72582_1_1 and L_digitata_M_contig121099_1_1 and L_digitata_M_contig22337_1_1) or (L_digitata_M_contig76208_1_1) or (L_digitata_M_contig51793_1_1) or (L_digitata_M_contig51793_1_1 and L_digitata_M_contig46018_1_1 and L_digitata_M_contig76208_1_1) or (L_digitata_M_contig126740_1_1 and L_digitata_M_contig83694_2_1) or (L_digitata_M_contig126740_1_1 and L_digitata_M_contig148841_1_1 and L_digitata_M_contig83694_2_1) or (L_digitata_M_contig46018_1_1) or (L_digitata_M_contig126740_1_1 and L_digitata_M_contig148841_1_1 and L_digitata_M_contig99766_2_1 and L_digitata_M_contig83694_2_1) or (L_digitata_M_contig51793_1_1 and L_digitata_M_contig46018_1_1) or (L_digitata_M_contig22337_1_1) or (L_digitata_M_contig22436_1_1) or (L_digitata_M_contig46856_1_1 and L_digitata_M_contig72582_1_1 and L_digitata_M_contig121099_1_1 and L_digitata_M_contig111619_2_1).
Subsystem: trans, trans-farnesyl diphosphate biosynthesis

- β-D-fructofuranose + ATP -> H+ + β-D-fructofuranose 6-phosphate + ADP in the cytosol. ATP:D-fructose 6-phosphotransferase, encoded by (L_digitata_M_contig70517_1_1) or (L_digitata_M_contig74651_2_1) or (L_digitata_M_contig74651_2_1 and L_digitata_M_contig23180_1_1) or (L_digitata_M_contig151560_1_1) or (L_digitata_M_contig4223_4_1) or (L_digitata_M_contig72511_2_1 and L_digitata_M_contig120359_1_1 and L_digitata_M_contig131659_1_1) or (L_digitata_M_contig19140_1_1 and L_digitata_M_contig2864_2_1) or (L_digitata_M_contig151560_1_1 and L_digitata_M_contig74651_2_1 and L_digitata_M_contig23180_1_1) or (L_digitata_M_contig127683_1_1 and L_digitata_M_contig70517_1_1) or (L_digitata_M_contig99528_2_1) or (L_digitata_M_contig23180_1_1) or (L_digitata_M_contig131474_1_1) or (L_digitata_M_contig72511_2_1) or (L_digitata_M_contig138021_1_1).
Subsystem: sucrose degradation I (sucrose phosphotransferase)

- β-D-fructofuranose + ATP -> H+ + β-D-fructofuranose 6-phosphate + ADP in the cytosol. ATP:D-fructose 6-phosphotransferase, encoded by (L_digitata_M_contig70517_1_1) or (L_digitata_M_contig74651_2_1) or (L_digitata_M_contig74651_2_1 and L_digitata_M_contig23180_1_1) or (L_digitata_M_contig151560_1_1) or (L_digitata_M_contig4223_4_1) or (L_digitata_M_contig72511_2_1 and L_digitata_M_contig120359_1_1 and L_digitata_M_contig131659_1_1) or (L_digitata_M_contig19140_1_1 and L_digitata_M_contig2864_2_1) or (L_digitata_M_contig151560_1_1 and L_digitata_M_contig74651_2_1 and L_digitata_M_contig23180_1_1) or (L_digitata_M_contig127683_1_1 and L_digitata_M_contig70517_1_1) or (L_digitata_M_contig99528_2_1) or (L_digitata_M_contig23180_1_1) or (L_digitata_M_contig131474_1_1) or (L_digitata_M_contig72511_2_1) or (L_digitata_M_contig138021_1_1).
Subsystem: sucrose degradation VII (sucrose 3-dehydrogenase)

- L-fuculose 1-phosphate -> (S)-lactaldehyde + glycerone phosphate in the cytosol. L-Fuculose-1-phosphate lactaldehyde-lyase, encoded by (L_digitata_M_contig75489_3_1) or (L_digitata_M_contig104924_2_1 and L_digitata_M_contig129177_1_1 and L_digitata_M_contig75489_3_1 and L_digitata_M_contig70045_2_1 and L_digitata_M_contig20096_5_1 and L_digitata_M_contig57606_2_1 and L_digitata_M_contig75188_3_1 and L_digitata_M_contig83310_1_1 and L_digitata_M_contig84690_2_1 and L_digitata_M_contig143549_1_1) or (L_digitata_M_contig142769_2_1).
Subsystem: lactate biosynthesis (archaea)

- galactarate -> 5-dehydro-4-deoxy-D-glucarate + H2O in the cytosol. galactarate dehydratase, encoded by (L_digitata_M_contig60469_1_1) or (L_digitata_M_contig128489_1_1).
Subsystem: D-galactarate degradation II

- galactitol + NAD+ -> keto-D-tagatose + NADH + H+ in the cytosol. Galactitol:NAD+ 2-oxidoreductase, encoded by L_digitata_M_contig92720_1_1.
- D-altritol + NAD+ -> keto-D-tagatose + NADH + H+ in the cytosol. RXN-18474, encoded by L_digitata_M_contig92623_1_1.
Subsystem: D-altritol and galactitol degradation

- Galactose + NAD+ -> D-galactono-1,4-lactone + NADH + H+ in the cytosol. D-Galactose:NAD+ 1-oxidoreductase, encoded by L_digitata_M_contig91519_1_1.
Subsystem: D-galactose degradation II

- L-galactono-1,4-lactone + 2 an oxidized c-type cytochrome -> L-ascorbate + 2 a reduced c-type cytochrome + 3 H+ in the cytosol. GLDHase, encoded by (L_digitata_M_contig7921_2_1 and L_digitata_M_contig62318_2_1) or (L_digitata_M_contig3902_1_1) or (L_digitata_M_contig3662_1_1) or (L_digitata_M_contig7921_2_1) or (L_digitata_M_contig3662_1_1 and L_digitata_M_contig3902_1_1) or (L_digitata_M_contig143567_1_1).
- D-galactopyranuronate <-> aldehydo-D-galacturonate in the cytosol. RXN-14753, no gene assigned.
Subsystem: L-ascorbate biosynthesis VII (plants, D-galacturonate pathway)

- a lactotetraosylceramide + GDP-β-L-fucose -> a III2-α-fucosyllactotetraosylceramide + GDP + H+ in the cytosol. GDP fucose-lactose fucosyltransferase, encoded by L_digitata_M_contig7702_1_1.
- UDP-α-D-galactose + a β-D-glucosyl-N-acylsphingosine -> H+ + a lactosylceramide + UDP in the cytosol. 1-4 galactosyltransferase, encoded by L_digitata_M_contig23501_2_1.
Subsystem: lacto-series glycosphingolipids biosynthesis

- UDP-α-D-galactose <-> UDP-α-D-galactofuranose in the cytosol. UDP-D-galactopyranose furanomutase, encoded by L_digitata_M_contig126924_1_1.
Subsystem: UDP-alpha-D-galactofuranose biosynthesis

- UDP-α-D-glucose <-> UDP-α-D-galactose in the cytosol. UDPglucose 4-epimerase, encoded by (L_digitata_M_contig36127_1_2) or (L_digitata_M_contig82352_3_1) or (L_digitata_M_contig4348_1_2) or (L_digitata_M_contig50671_2_1) or (L_digitata_M_contig123236_1_1 and L_digitata_M_contig94239_1_1 and L_digitata_M_contig141045_1_1 and L_digitata_M_contig140021_1_1 and L_digitata_M_contig50671_2_1) or (L_digitata_M_contig110881_1_1) or (L_digitata_M_contig88929_1_1) or (L_digitata_M_contig91045_1_1) or (L_digitata_M_contig108207_1_1 and L_digitata_M_contig122579_2_1) or (L_digitata_M_contig116391_1_1) or (L_digitata_M_contig123236_1_1 and L_digitata_M_contig94239_1_1 and L_digitata_M_contig141045_1_1) or (L_digitata_M_contig58421_1_1 and L_digitata_M_contig9840_1_1) or (L_digitata_M_contig140021_1_1) or (L_digitata_M_contig103701_2_1) or (L_digitata_M_contig87796_2_1) or (L_digitata_M_contig93096_1_1) or (L_digitata_M_contig67859_2_1) or (L_digitata_M_contig94266_1_1).
- UDP-α-D-galactose <-> UDP-α-D-galactofuranose in the cytosol. UDP-D-galactopyranose furanomutase, encoded by L_digitata_M_contig126924_1_1.
Subsystem: superpathway of UDP-glucose-derived O-antigen building blocks biosynthesis

- UDP-α-D-galactose <-> UDP-α-D-galactofuranose in the cytosol. UDP-D-galactopyranose furanomutase, encoded by L_digitata_M_contig126924_1_1.
Subsystem: O-antigen building blocks biosynthesis (E. coli)

- a 5,10-methenyltetrahydrofolate + H2O <-> an N10-formyltetrahydrofolate + H+ in the cytosol. 5,10-Methenyltetrahydrofolate 5-hydrolase(decyclizing), encoded by (L_digitata_M_contig855_12_1) or (L_digitata_M_contig72210_1_1) or (L_digitata_M_contig41469_1_1 and L_digitata_M_contig112964_1_1 and L_digitata_M_contig46414_1_1) or (L_digitata_M_contig96646_1_1 and L_digitata_M_contig127592_1_1 and L_digitata_M_contig81529_1_1 and L_digitata_M_contig16308_1_1 and L_digitata_M_contig91037_1_1) or (L_digitata_M_contig46414_1_1) or (L_digitata_M_contig41469_1_1) or (L_digitata_M_contig88681_1_1) or (L_digitata_M_contig46414_1_1 and L_digitata_M_contig112964_1_1 and L_digitata_M_contig96646_1_1 and L_digitata_M_contig41469_1_1 and L_digitata_M_contig127592_1_1 and L_digitata_M_contig81529_1_1 and L_digitata_M_contig88681_1_1 and L_digitata_M_contig16308_1_1 and L_digitata_M_contig91037_1_1) or (L_digitata_M_contig16308_1_1) or (L_digitata_M_contig142077_2_1) or (L_digitata_M_contig19888_1_1).
- an N10-formyltetrahydrofolate + N1-(5-phospho-β-D-ribosyl)glycinamide <-> a tetrahydrofolate + N2-formyl-N1-(5-phospho-β-D-ribosyl)glycinamide + H+ in the cytosol. 10-Formyltetrahydrofolate:5'-phosphoribosylglycinamide, encoded by (L_digitata_M_contig73437_1_1 and L_digitata_M_contig89911_1_1 and L_digitata_M_contig106796_1_1 and L_digitata_M_contig103282_2_1 and L_digitata_M_contig127009_1_1 and L_digitata_M_contig126115_1_1 and L_digitata_M_contig47284_1_1) or (L_digitata_M_contig111172_1_1 and L_digitata_M_contig17914_1_2 and L_digitata_M_contig14045_1_1 and L_digitata_M_contig17914_2_1 and L_digitata_M_contig19685_3_1 and L_digitata_M_contig19685_1_1 and L_digitata_M_contig19685_2_1 and L_digitata_M_contig103434_1_1) or (L_digitata_M_contig73437_1_1 and L_digitata_M_contig9751_3_2 and L_digitata_M_contig89911_1_1 and L_digitata_M_contig85730_1_1 and L_digitata_M_contig106796_1_1 and L_digitata_M_contig103282_2_1 and L_digitata_M_contig127009_1_1 and L_digitata_M_contig126115_1_1 and L_digitata_M_contig47284_1_1) or (L_digitata_M_contig85730_1_1) or (L_digitata_M_contig106796_1_1) or (L_digitata_M_contig9751_3_2) or (L_digitata_M_contig73437_1_1 and L_digitata_M_contig89911_1_1 and L_digitata_M_contig103282_2_1 and L_digitata_M_contig127009_1_1 and L_digitata_M_contig126115_1_1 and L_digitata_M_contig47284_1_1).
Subsystem: tetrahydrofolate salvage from 5,10-methenyltetrahydrofolate

- GDP-α-D-mannose -> GDP-4-dehydro-α-D-rhamnose + H2O in the cytosol. GDPmannose 4,6-hydro-lyase, encoded by (L_digitata_M_contig67225_1_1 and L_digitata_M_contig23348_1_1 and L_digitata_M_contig133665_1_1 and L_digitata_M_contig32224_1_1 and L_digitata_M_contig65595_1_1) or (L_digitata_M_contig58262_2_1) or (L_digitata_M_contig67225_1_1 and L_digitata_M_contig65595_1_1) or (L_digitata_M_contig58262_2_1 and L_digitata_M_contig32894_1_1) or (L_digitata_M_contig67225_1_1 and L_digitata_M_contig23348_1_1 and L_digitata_M_contig133665_1_1 and L_digitata_M_contig69502_1_2 and L_digitata_M_contig58262_2_1 and L_digitata_M_contig32224_1_1 and L_digitata_M_contig32894_1_1 and L_digitata_M_contig65595_1_1) or (L_digitata_M_contig69502_1_2) or (L_digitata_M_contig127385_1_1).
- GDP-4-dehydro-α-D-rhamnose + NAD(P)H + H+ -> GDP-α-D-rhamnose + NAD(P)+ in the cytosol. GDP-4-dehydro-D-rhamnose reductase, encoded by L_digitata_M_contig50110_2_1 and L_digitata_M_contig14539_1_1.
Subsystem: GDP-D-rhamnose biosynthesis

- GDP-α-D-mannose -> GDP-4-dehydro-α-D-rhamnose + H2O in the cytosol. GDPmannose 4,6-hydro-lyase, encoded by (L_digitata_M_contig67225_1_1 and L_digitata_M_contig23348_1_1 and L_digitata_M_contig133665_1_1 and L_digitata_M_contig32224_1_1 and L_digitata_M_contig65595_1_1) or (L_digitata_M_contig58262_2_1) or (L_digitata_M_contig67225_1_1 and L_digitata_M_contig65595_1_1) or (L_digitata_M_contig58262_2_1 and L_digitata_M_contig32894_1_1) or (L_digitata_M_contig67225_1_1 and L_digitata_M_contig23348_1_1 and L_digitata_M_contig133665_1_1 and L_digitata_M_contig69502_1_2 and L_digitata_M_contig58262_2_1 and L_digitata_M_contig32224_1_1 and L_digitata_M_contig32894_1_1 and L_digitata_M_contig65595_1_1) or (L_digitata_M_contig69502_1_2) or (L_digitata_M_contig127385_1_1).
- GDP-4-dehydro-α-D-rhamnose + NAD(P)H + H+ -> GDP-6-deoxy-α-D-talose + NAD(P)+ in the cytosol. GDP-4-dehydro-D-rhamnose reductase, encoded by L_digitata_M_contig50110_2_1 and L_digitata_M_contig14539_1_1.
Subsystem: GDP-6-deoxy-D-talose biosynthesis

- GDP-α-D-mannose + 2 NAD+ + H2O -> 3 H+ + GDP-α-D-mannuronate + 2 NADH in the cytosol. GDP-D-mannose:NAD+ 6-oxidoreductase, encoded by L_digitata_M_contig127130_1_1.
- mannuronan -> alginate in the cytosol. RXN-9839, encoded by (L_digitata_M_contig23297_1_1) or (L_digitata_M_contig5184_1_1) or (L_digitata_M_contig23461_1_1) or (L_digitata_M_contig2329_2_1) or (L_digitata_M_contig11307_1_1) or (L_digitata_M_contig18914_1_1).
Subsystem: alginate biosynthesis I (algal)

- GDP-α-D-mannose + 2 NAD+ + H2O -> 3 H+ + GDP-α-D-mannuronate + 2 NADH in the cytosol. GDP-D-mannose:NAD+ 6-oxidoreductase, encoded by L_digitata_M_contig127130_1_1.
- mannuronan -> alginate in the cytosol. RXN-9839, encoded by (L_digitata_M_contig23297_1_1) or (L_digitata_M_contig5184_1_1) or (L_digitata_M_contig23461_1_1) or (L_digitata_M_contig2329_2_1) or (L_digitata_M_contig11307_1_1) or (L_digitata_M_contig18914_1_1).
Subsystem: alginate biosynthesis II (bacterial)

- GDP-α-D-mannose -> GDP-4-dehydro-α-D-rhamnose + H2O in the cytosol. GDPmannose 4,6-hydro-lyase, encoded by (L_digitata_M_contig67225_1_1 and L_digitata_M_contig23348_1_1 and L_digitata_M_contig133665_1_1 and L_digitata_M_contig32224_1_1 and L_digitata_M_contig65595_1_1) or (L_digitata_M_contig58262_2_1) or (L_digitata_M_contig67225_1_1 and L_digitata_M_contig65595_1_1) or (L_digitata_M_contig58262_2_1 and L_digitata_M_contig32894_1_1) or (L_digitata_M_contig67225_1_1 and L_digitata_M_contig23348_1_1 and L_digitata_M_contig133665_1_1 and L_digitata_M_contig69502_1_2 and L_digitata_M_contig58262_2_1 and L_digitata_M_contig32224_1_1 and L_digitata_M_contig32894_1_1 and L_digitata_M_contig65595_1_1) or (L_digitata_M_contig69502_1_2) or (L_digitata_M_contig127385_1_1).
Subsystem: PWY-8225

- GDP-α-D-mannose -> GDP-4-dehydro-α-D-rhamnose + H2O in the cytosol. GDPmannose 4,6-hydro-lyase, encoded by (L_digitata_M_contig67225_1_1 and L_digitata_M_contig23348_1_1 and L_digitata_M_contig133665_1_1 and L_digitata_M_contig32224_1_1 and L_digitata_M_contig65595_1_1) or (L_digitata_M_contig58262_2_1) or (L_digitata_M_contig67225_1_1 and L_digitata_M_contig65595_1_1) or (L_digitata_M_contig58262_2_1 and L_digitata_M_contig32894_1_1) or (L_digitata_M_contig67225_1_1 and L_digitata_M_contig23348_1_1 and L_digitata_M_contig133665_1_1 and L_digitata_M_contig69502_1_2 and L_digitata_M_contig58262_2_1 and L_digitata_M_contig32224_1_1 and L_digitata_M_contig32894_1_1 and L_digitata_M_contig65595_1_1) or (L_digitata_M_contig69502_1_2) or (L_digitata_M_contig127385_1_1).
Subsystem: GDP-N-formyl-alpha-D-perosamine biosynthesis

- GDP-α-D-mannose -> GDP-4-dehydro-α-D-rhamnose + H2O in the cytosol. GDPmannose 4,6-hydro-lyase, encoded by (L_digitata_M_contig67225_1_1 and L_digitata_M_contig23348_1_1 and L_digitata_M_contig133665_1_1 and L_digitata_M_contig32224_1_1 and L_digitata_M_contig65595_1_1) or (L_digitata_M_contig58262_2_1) or (L_digitata_M_contig67225_1_1 and L_digitata_M_contig65595_1_1) or (L_digitata_M_contig58262_2_1 and L_digitata_M_contig32894_1_1) or (L_digitata_M_contig67225_1_1 and L_digitata_M_contig23348_1_1 and L_digitata_M_contig133665_1_1 and L_digitata_M_contig69502_1_2 and L_digitata_M_contig58262_2_1 and L_digitata_M_contig32224_1_1 and L_digitata_M_contig32894_1_1 and L_digitata_M_contig65595_1_1) or (L_digitata_M_contig69502_1_2) or (L_digitata_M_contig127385_1_1).
Subsystem: GDP-mycosamine biosynthesis

- GDP-α-D-mannose -> GDP-4-dehydro-α-D-rhamnose + H2O in the cytosol. GDPmannose 4,6-hydro-lyase, encoded by (L_digitata_M_contig67225_1_1 and L_digitata_M_contig23348_1_1 and L_digitata_M_contig133665_1_1 and L_digitata_M_contig32224_1_1 and L_digitata_M_contig65595_1_1) or (L_digitata_M_contig58262_2_1) or (L_digitata_M_contig67225_1_1 and L_digitata_M_contig65595_1_1) or (L_digitata_M_contig58262_2_1 and L_digitata_M_contig32894_1_1) or (L_digitata_M_contig67225_1_1 and L_digitata_M_contig23348_1_1 and L_digitata_M_contig133665_1_1 and L_digitata_M_contig69502_1_2 and L_digitata_M_contig58262_2_1 and L_digitata_M_contig32224_1_1 and L_digitata_M_contig32894_1_1 and L_digitata_M_contig65595_1_1) or (L_digitata_M_contig69502_1_2) or (L_digitata_M_contig127385_1_1).
Subsystem: GDP-D-perosamine biosynthesis

- GDP-α-D-mannose -> GDP-4-dehydro-α-D-rhamnose + H2O in the cytosol. GDPmannose 4,6-hydro-lyase, encoded by (L_digitata_M_contig67225_1_1 and L_digitata_M_contig23348_1_1 and L_digitata_M_contig133665_1_1 and L_digitata_M_contig32224_1_1 and L_digitata_M_contig65595_1_1) or (L_digitata_M_contig58262_2_1) or (L_digitata_M_contig67225_1_1 and L_digitata_M_contig65595_1_1) or (L_digitata_M_contig58262_2_1 and L_digitata_M_contig32894_1_1) or (L_digitata_M_contig67225_1_1 and L_digitata_M_contig23348_1_1 and L_digitata_M_contig133665_1_1 and L_digitata_M_contig69502_1_2 and L_digitata_M_contig58262_2_1 and L_digitata_M_contig32224_1_1 and L_digitata_M_contig32894_1_1 and L_digitata_M_contig65595_1_1) or (L_digitata_M_contig69502_1_2) or (L_digitata_M_contig127385_1_1).
Subsystem: GDP-L-colitose biosynthesis

- GDP-α-D-mannose -> GDP-4-dehydro-α-D-rhamnose + H2O in the cytosol. GDPmannose 4,6-hydro-lyase, encoded by (L_digitata_M_contig67225_1_1 and L_digitata_M_contig23348_1_1 and L_digitata_M_contig133665_1_1 and L_digitata_M_contig32224_1_1 and L_digitata_M_contig65595_1_1) or (L_digitata_M_contig58262_2_1) or (L_digitata_M_contig67225_1_1 and L_digitata_M_contig65595_1_1) or (L_digitata_M_contig58262_2_1 and L_digitata_M_contig32894_1_1) or (L_digitata_M_contig67225_1_1 and L_digitata_M_contig23348_1_1 and L_digitata_M_contig133665_1_1 and L_digitata_M_contig69502_1_2 and L_digitata_M_contig58262_2_1 and L_digitata_M_contig32224_1_1 and L_digitata_M_contig32894_1_1 and L_digitata_M_contig65595_1_1) or (L_digitata_M_contig69502_1_2) or (L_digitata_M_contig127385_1_1).
Subsystem: GDP-L-fucose biosynthesis I (from GDP-D-mannose)

- gentisate + dioxygen -> 3-maleylpyruvate + H+ in the cytosol. Gentisate:oxygen 1,2-oxidoreductase (decyclizing), encoded by (L_digitata_M_contig81676_2_1 and L_digitata_M_contig85114_1_1) or (L_digitata_M_contig127314_1_1).
Subsystem: gentisate degradation II

- gentisate + dioxygen -> 3-maleylpyruvate + H+ in the cytosol. Gentisate:oxygen 1,2-oxidoreductase (decyclizing), encoded by (L_digitata_M_contig81676_2_1 and L_digitata_M_contig85114_1_1) or (L_digitata_M_contig127314_1_1).
Subsystem: salicylate degradation IV

- D-glycerate + ATP -> 2-phospho-D-glycerate + ADP + H+ in the cytosol. glycerate kinase, encoded by (L_digitata_M_contig72183_1_1) or (L_digitata_M_contig109885_2_1) or (L_digitata_M_contig102346_1_1).
Subsystem: 2-O-alpha-mannosyl-D-glycerate degradation

- UDP-N-acetyl-α-D-glucosamine + di-trans,octa-cis-undecaprenyl phosphate -> α-D-GlcNAc-PP-Und + UMP in the cytosol. UDP-N-acetylglucosamine:undecaprenylphosphate N-acetylglucosamine -1-phosphate transferase, encoded by (L_digitata_M_contig57415_1_1 and L_digitata_M_contig127030_1_1) or (L_digitata_M_contig71501_1_1) or (L_digitata_M_contig116578_1_1).
- α-D-GlcNAc-PP-Und -> α-D-GalNAc-PP-Und in the cytosol. N-acetyl-alpha-D-glucosaminyl-diphospho-ditrans,octacis-undecaprenol 4-epimerase, encoded by L_digitata_M_contig121751_1_1.
Subsystem: Salmonella enterica serotype O:18 O antigen biosynthesis

- UDP-N-acetyl-α-D-glucosamine + di-trans,octa-cis-undecaprenyl phosphate -> α-D-GlcNAc-PP-Und + UMP in the cytosol. UDP-N-acetylglucosamine:undecaprenylphosphate N-acetylglucosamine -1-phosphate transferase, encoded by (L_digitata_M_contig57415_1_1 and L_digitata_M_contig127030_1_1) or (L_digitata_M_contig71501_1_1) or (L_digitata_M_contig116578_1_1).
Subsystem: Escherichia coli serotype O:52 O antigen biosynthesis

- UDP-N-acetyl-α-D-glucosamine + di-trans,octa-cis-undecaprenyl phosphate -> α-D-GlcNAc-PP-Und + UMP in the cytosol. UDP-N-acetylglucosamine:undecaprenylphosphate N-acetylglucosamine -1-phosphate transferase, encoded by (L_digitata_M_contig57415_1_1 and L_digitata_M_contig127030_1_1) or (L_digitata_M_contig71501_1_1) or (L_digitata_M_contig116578_1_1).
- α-D-GlcNAc-PP-Und -> α-D-GalNAc-PP-Und in the cytosol. N-acetyl-alpha-D-glucosaminyl-diphospho-ditrans,octacis-undecaprenol 4-epimerase, encoded by L_digitata_M_contig121751_1_1.
Subsystem: Escherichia coli serotype O:117 O antigen biosynthesis